Glycine cleavage in Finegoldia magna ATCC 29328

Genome GCF_000010185.1 (Tissierellia); 5 of 5 orthologous groups present.

- GcvP1, Glycine cleavage system protein P (pyridoxal-binding), N-terminal domain (COG0403; EC 1.4.4.2): FMG_RS02450 (WP_012290421.1, 448 aa)
- GcvP2, Glycine cleavage system protein P (pyridoxal-binding), C-terminal domain (COG1003; EC 1.4.4.2): FMG_RS02455 (WP_002838552.1, 484 aa)
- GcvT, Glycine cleavage system protein T (aminomethyltransferase) (COG0404; EC 2.1.2.10): FMG_RS02440 (WP_041250584.1, 364 aa)
- GcvH, Glycine cleavage system protein H (lipoate-binding) (COG0509): FMG_RS02445 (WP_012290420.1, 126 aa)
- Lpd, Dihydrolipoyl dehydrogenase (COG1249; EC 1.8.1.4): FMG_RS02460 (WP_012290422.1, 469 aa)
